EMBL GEMs Kyrpidia tusciae DSM 2912: Cysteine Metabolism
Organism: Kyrpidia tusciae DSM 2912
12 reactions and 14 genes.
The model file names no subsystems; reactions are grouped by the subsystem or pathway that their identifiers have in BiGG, VMH, KEGG or MetaCyc, so a group may be only a fragment of its pathway.

1. Alanyl aminopeptidase (cys-gly), EC 3.4.13.18
   Cys-Gly + H2O -> L-Cysteine + Glycine  (cytosol)
   Genes: WP_013075122.1 or WP_013075786.1 or WP_013077029.1

2. Cysteine synthase  Thiosulfate, EC 2.5.1.47, 2.5.1.49, 4.2.99.8
   O-Acetyl-L-serine + Reduced thioredoxin + Thiosulfate <-> Acetate + L-Cysteine + H+ + Sulfite + Oxidized thioredoxin  (cytosol)
   Genes: WP_013075313.1

3. Cysteine desulfurase
   L-Cysteine -> L-Alanine + Sulfur  (cytosol)
   Genes: WP_013075122.1

4. Sulfite reductase  NADPH2, EC 1.8.1.2
   5 H+ + 3 NADPH + Sulfite -> 3 H2O + Hydrogen sulfide + 3 NADP+  (cytosol)
   Genes: WP_013075161.1

5. Cysteine synthase, EC 2.5.1.65
   O-Acetyl-L-serine + Hydrogen sulfide -> Acetate + L-Cysteine + H+  (cytosol)
   Genes: WP_013074810.1 or WP_013075313.1

6. Cysteine synthase, EC 2.5.1.47, 2.5.1.65
   O-Acetyl-L-serine + Hydrogen sulfide -> Acetate + L-Cysteine  (cytosol)
   Genes: WP_013075313.1

7. Sulfate adenyltransferase, EC 2.7.7.4
   ATP + GTP + H2O + Sulfate -> Adenosine 5'-phosphosulfate + GDP + Phosphate + Diphosphate  (cytosol)
   Genes: WP_013074222.1

8. Adenylyl-sulfate kinase, EC 2.7.1.25
   Adenosine 5'-phosphosulfate + ATP -> ADP + H+ + 3'-Phosphoadenylyl sulfate  (cytosol)
   Genes: WP_013077051.1

9. Phosphoadenylyl-sulfate reductase (thioredoxin), EC 1.8.4.8
   3'-Phosphoadenylyl sulfate + Reduced thioredoxin -> 2 H+ + Adenosine 3',5'-bisphosphate + Sulfite + Oxidized thioredoxin  (cytosol)
   Genes: WP_013074388.1 or WP_013074673.1 or WP_041304603.1

10. 3',5'-bisphosphate nucleotidase, EC 3.1.3.7
   H2O + Adenosine 3',5'-bisphosphate -> AMP + Phosphate  (cytosol)

11. Serine O-acetyltransferase, EC 2.3.1.30
   Acetyl-CoA + L-Serine <-> O-Acetyl-L-serine + CoA  (cytosol)
   Genes: WP_013074202.1 or WP_013074630.1

12. O-acetyl-L-serine sulfhydrylase, EC 2.5.1.47
   O-Acetyl-L-serine + Thiosulfate -> Acetate + S-Sulfo-L-cysteine  (cytosol)
   Genes: WP_013075313.1 or WP_013075499.1